Pathway: Selenocompound metabolism - Mesomycoplasma hyopneumoniae 232
KEGG pathway mhy00450
Organism: Mesomycoplasma hyopneumoniae 232 (Prokaryotes > Bacteria > Mycoplasmatota > Mesomycoplasma)
Derived from the reference map by orthology, which does not show that the pathway is active here.
Class: Metabolism > Metabolism of other amino acids

[Reactions]
- L-Selenocysteine => L-Alanine + Hydrogen selenide. L-Selenocysteine + Reduced acceptor <=> Hydrogen selenide + L-Alanine + Acceptor (R03599, EC 4.4.1.16). Catalysed by cysteine desulfurase / selenocysteine lyase: nifS (mhp217).
- L-Selenomethionine => Selenomethionyl-tRNA(Met). ATP + L-Selenomethionine + tRNA(Met) <=> AMP + Diphosphate + Selenomethionyl-tRNA(Met) (R04773, EC 6.1.1.10). Catalysed by methionyl-tRNA synthetase: metG (mhp410).
- Selenite => Hydrogen selenide. Hydrogen selenide + 3 NADP+ + 3 H2O <=> Selenite + 3 NADPH + 5 H+ (R03596, EC 1.8.1.9). Catalysed by thioredoxin reductase (NADPH): trxB (mhp281).
- Methylselenic acid => Methaneselenol. 2 NADPH + 2 H+ + Methylselenic acid <=> 2 NADP+ + 2 H2O + Methaneselenol (R09372, EC 1.8.1.9). Catalysed by thioredoxin reductase (NADPH): trxB.
